One subsystem of Chlorella Ohadii GEM (fayazsoleymani/c_ohadii_GEM), a genome-scale metabolic model of Chlorella ohadii: 5 reactions and 5 genes.

reaction | equation | compartment | EC | gene rule | PMID
phosphoribosylformylglycinamidine synthase;phosphoribosylformylglycinamidine synthetase;phosphoribosylformylglycinamide synthetase | N2-formyl-N1-(5-phospho-beta-D-ribosyl)glycinamide + H2O + ATP + L-glutamine → 2-(formamido)-N1-(5-phospho-beta-D-ribosyl)acetamidine + phosphate + H+ + L-glutamate + ADP | chloroplast | 6.3.5.3 | KAI7838801.1 | -
phosphoribosylaminoimidazole synthetase;phosphoribosylformylglycinamidine cyclo-ligase;phosphoribosylformylglycinamide cyclo-ligase | 2-(formamido)-N1-(5-phospho-beta-D-ribosyl)acetamidine + ATP → 5-amino-1-(5-phospho-beta-D-ribosyl)imidazole + phosphate + H+ + ADP | chloroplast | 6.3.3.1 | KAI7845499.1 | -
phosphoribosylglycinamide formyltransferase | N1-(5-phospho-beta-D-ribosyl)glycinamide + FORMYL-THF-GLU-N → H+ + THF-GLU-N + N2-formyl-N1-(5-phospho-beta-D-ribosyl)glycinamide | mitochondrion | 2.1.2.2 | KAI7843268.1 | -
phosphoribosylglycinamide ligase;phosphoribosylglycinamidine synthetase;phosphoribosylaminemdashglycine ligase | glycine + ATP + 5-phospho-beta-D-ribosylamine → phosphate + H+ + ADP + N1-(5-phospho-beta-D-ribosyl)glycinamide | chloroplast | 6.3.4.13 | KAI7846480.1 | -
amidophosphoribosyltransferase;phosphoribosylpyrophosphate amidotransferase | L-glutamine + H2O + 5-phospho-alpha-D-ribose 1-diphosphate → 5-phospho-beta-D-ribosylamine + L-glutamate + diphosphate | mitochondrion | 2.4.2.14 | KAI7840781.1 | -

Genes: KAI7845499.1, KAI7838801.1, KAI7843268.1, KAI7846480.1, KAI7840781.1

Subsystem: 5-aminoimidazole ribonucleotide biosynthesis I